L-homocysteine biosynthesis in Flavivirga eckloniae

Class: Amino-acid biosynthesis. Proteins placed by automatic annotation (unreviewed entries).

Sub-pathway: L-homocysteine from S-adenosyl-L-homocysteine
Step 1 of 1: adenosylhomocysteinase (EC 3.13.2.1). Genes: ahcY (C1H87_14535, A0A2K9PS03)
  S-adenosyl-L-homocysteine + H2O = L-homocysteine + adenosine [RHEA:21708]
